Organism: Aquilegia oxysepala
Source: MapMan bin assignment (PLAZA 5.0)

TNL-mediated (1):
Aqoxy5G01761_Aqoxy5G01762

RIN4-RPM1 immune signalling (6):
Aqoxy1G04163, Aqoxy7G00963, Aqoxy5G03387, Aqoxy7G04057_Aqoxy7G04058, Aqoxy2G03899, Aqoxy1G03333

Regulatory protein (1):
Aqoxy4G02007

EDS1-PAD4/SAG101 signalling heterodimers (2):
Aqoxy3G03148, Aqoxy6G00324

Co-regulatory protein (1):
Aqoxy7G00570

Suppressor protein (1):
Aqoxy1G04149

MapMan bin: External stimuli response > pathogen > effector-triggered immunity (ETI) network
Identifier: 26.9.2
Parent bin: External stimuli response > pathogen
Child terms with annotated genes: External stimuli response > pathogen > effector-triggered immunity (ETI) network > TNL-mediated effector-triggered immunity (1); External stimuli response > pathogen > effector-triggered immunity (ETI) network > RIN4-RPM1 immune signalling (6); External stimuli response > pathogen > effector-triggered immunity (ETI) network > regulatory protein (NDR1) (1); External stimuli response > pathogen > effector-triggered immunity (ETI) network > EDS1-PAD4/SAG101 signalling heterodimers (2); External stimuli response > pathogen > effector-triggered immunity (ETI) network > co-regulatory protein (RAR1) (1); External stimuli response > pathogen > effector-triggered immunity (ETI) network > immunity suppressor protein (SOBER/TIPSY) (1)
